A KEGG organism pathway
Organism: Sulfuracidifex tepidarius (Prokaryotes > Archaea > Thermoproteota > Sulfuracidifex)
Genes are placed on KEGG's reference pathway by orthology. The organism may not use every step.

## Reactions
- L-Asparagine => L-Aspartate. L-Asparagine + H2O <=> L-Aspartate + Ammonia (R00485, EC 3.5.1.1). Catalysed by L-asparaginase / beta-aspartyl-peptidase: IC006_2734.
- 3-Cyano-L-alanine => gamma-Glutamyl-beta-cyanoalanine. 3-Cyano-L-alanine + L-Glutamate <=> gamma-Glutamyl-beta-cyanoalanine + H2O (R03970, EC 2.3.2.2). Catalysed by gamma-glutamyltranspeptidase / glutathione hydrolase: IC006_2078.
- 3-Aminopropiononitrile => gamma-Glutamyl-beta-aminopropiononitrile. 3-Aminopropiononitrile + L-Glutamate <=> gamma-Glutamyl-beta-aminopropiononitrile + H2O (R03971, EC 2.3.2.2). Catalysed by gamma-glutamyltranspeptidase / glutathione hydrolase: IC006_2078.
- Glycine <=> L-Serine. 5,10-Methylenetetrahydrofolate + Glycine + H2O <=> Tetrahydrofolate + L-Serine (R00945, EC 2.1.2.1). Catalysed by glycine hydroxymethyltransferase: IC006_1048.

Name of this pathway: Cyanoamino acid metabolism - Sulfuracidifex tepidarius
KEGG pathway step00460
Class: Metabolism > Metabolism of other amino acids
